Transport in unclassified Blautia (metagenomic species pangenome msp_0901)
Subsystem of Gut microbiome atlas model msp_0901, a genome-scale metabolic model of unclassified Blautia (metagenomic species pangenome msp_0901). It holds 159 reactions.
The model file names no subsystems; reactions are grouped by the subsystem or pathway that their identifiers have in BiGG, VMH, KEGG or MetaCyc, so a group may be only a fragment of its pathway.

- 2 H+ [cytosol] + 2 Cytochrome c3+ [cytosol] + Ubiquinol-8 [cytosol] -> 2 Cytochrome c2+ [cytosol] + Ubiquinone-8 [cytosol] + 4 H+ [extracellularC]. cytochrome-c reductase (ubiquinol8: 4 protons translocated) (EC 1.10.2.2), no gene assigned.
- Cl- [boundary] <-> Cl- [cytosol]. t_Cl, no gene assigned.
- Sulfate [boundary] <-> Sulfate [cytosol]. t_Sulfate, no gene assigned.
- Cu2+ [boundary] <-> Cu2+ [cytosol]. t_Cu2+, no gene assigned.
- Mg [boundary] <-> Mg [cytosol]. t_Mg, no gene assigned.
- Ca2+ [boundary] <-> Ca2+ [cytosol]. t_Ca2+, no gene assigned.
- NH3 [boundary] <-> NH3 [cytosol]. t_NH3, no gene assigned.
- H2O [boundary] <-> H2O [cytosol]. t_H2O, no gene assigned.
- Biomass [boundary] <-> Biomass [cytosol]. t_Biomass, no gene assigned.
- Butyrate [boundary] <-> Butyrate [cytosol]. t_Butyrate, no gene assigned.
- D-Lactate [boundary] <-> D-Lactate [cytosol]. t_D-Lactate, no gene assigned.
- Ethanol [boundary] <-> Ethanol [cytosol]. t_Ethanol, no gene assigned.
- Formate [boundary] <-> Formate [cytosol]. t_Formate, no gene assigned.
- H2 [boundary] <-> H2 [cytosol]. t_H2, no gene assigned.
- L-Lactate [boundary] <-> L-Lactate [cytosol]. t_L-Lactate, no gene assigned.
- Nitrite [boundary] <-> Nitrite [cytosol]. t_Nitrite, no gene assigned.
- Phosphate [boundary] <-> Phosphate [cytosol]. t_Phosphate, no gene assigned.
- Propionate [boundary] <-> Propionate [cytosol]. t_Propionate, no gene assigned.
- O2 [boundary] <-> O2 [cytosol]. t_O2, no gene assigned.
- D-Glucose [boundary] <-> D-Glucose [cytosol]. t_D-Glucose, no gene assigned.
- CO2 [boundary] <-> CO2 [cytosol]. t_CO2, no gene assigned.
- Acetate [boundary] <-> Acetate [cytosol]. t_Acetate, no gene assigned.
- Succinate [boundary] <-> Succinate [cytosol]. t_Succinate, no gene assigned.
- H2S [boundary] <-> H2S [cytosol]. t_H2S, no gene assigned.
- Fe2+ [boundary] <-> Fe2+ [cytosol]. t_Fe2, no gene assigned.
- fe3 [boundary] <-> fe3 [cytosol]. t_fe3, no gene assigned.
- Acetaldehyde [boundary] <-> Acetaldehyde [cytosol]. t_Acetaldehyde, no gene assigned.
- Adenosine [boundary] <-> Adenosine [cytosol]. t_Adenosine, no gene assigned.
- AMP [boundary] <-> AMP [cytosol]. t_AMP, no gene assigned.
- Amylotriose [boundary] <-> Amylotriose [cytosol]. t_Amylotriose, no gene assigned.
- BIOT [boundary] <-> BIOT [cytosol]. t_BIOT, no gene assigned.
- Choline [boundary] <-> Choline [cytosol]. t_Choline, no gene assigned.
- Cytidine [boundary] <-> Cytidine [cytosol]. t_Cytidine, no gene assigned.
- Cytosine [boundary] <-> Cytosine [cytosol]. t_Cytosine, no gene assigned.
- D-Alanine [boundary] <-> D-Alanine [cytosol]. t_DAlanine, no gene assigned.
- Deoxyadenosine [boundary] <-> Deoxyadenosine [cytosol]. t_Deoxyadenosine, no gene assigned.
- Deoxycytidine [boundary] <-> Deoxycytidine [cytosol]. t_Deoxycytidine, no gene assigned.
- Deoxyguanosine [boundary] <-> Deoxyguanosine [cytosol]. t_Deoxyguanosine, no gene assigned.
- Deoxyinosine [boundary] <-> Deoxyinosine [cytosol]. t_Deoxyinosine, no gene assigned.
- Deoxyuridine [boundary] <-> Deoxyuridine [cytosol]. t_Deoxyuridine, no gene assigned.
- D-Ribose [boundary] <-> D-Ribose [cytosol]. t_DRibose, no gene assigned.
- Glycerol [boundary] <-> Glycerol [cytosol]. t_Glycerol, no gene assigned.
- GSH [boundary] <-> GSH [cytosol]. t_GSH, no gene assigned.
- Guanine [boundary] <-> Guanine [cytosol]. t_Guanine, no gene assigned.
- H2S2O3 [boundary] <-> H2S2O3 [cytosol]. t_H2S2O3, no gene assigned.
- Heme [boundary] <-> Heme [cytosol]. t_Heme, no gene assigned.
- Homocysteine [boundary] <-> Homocysteine [cytosol]. t_Homocysteine, no gene assigned.
- HYXN [boundary] <-> HYXN [cytosol]. t_HYXN, no gene assigned.
- Inosine [boundary] <-> Inosine [cytosol]. t_Inosine, no gene assigned.
- LACT [boundary] <-> LACT [cytosol]. t_LACT, no gene assigned.
- L-Alanine [boundary] <-> L-Alanine [cytosol]. t_LAlanine, no gene assigned.
- L-Arabinose [boundary] <-> L-Arabinose [cytosol]. t_LArabinose, no gene assigned.
- L-Arginine [boundary] <-> L-Arginine [cytosol]. t_LArginine, no gene assigned.
- L-Asparagine [boundary] <-> L-Asparagine [cytosol]. t_LAsparagine, no gene assigned.
- L-Aspartate [boundary] <-> L-Aspartate [cytosol]. t_LAspartate, no gene assigned.
- L-Cysteine [boundary] <-> L-Cysteine [cytosol]. t_LCysteine, no gene assigned.
- L-Glutamate [boundary] <-> L-Glutamate [cytosol]. t_LGlutamate, no gene assigned.
- L-Glutamine [boundary] <-> L-Glutamine [cytosol]. t_LGlutamine, no gene assigned.
- L-Histidine [boundary] <-> L-Histidine [cytosol]. t_LHistidine, no gene assigned.
- L-Inositol [boundary] <-> L-Inositol [cytosol]. t_LInositol, no gene assigned.
- L-Isoleucine [boundary] <-> L-Isoleucine [cytosol]. t_LIsoleucine, no gene assigned.
- L-Leucine [boundary] <-> L-Leucine [cytosol]. t_LLeucine, no gene assigned.
- L-Lysine [boundary] <-> L-Lysine [cytosol]. t_LLysine, no gene assigned.
- L-Methionine [boundary] <-> L-Methionine [cytosol]. t_LMethionine, no gene assigned.
- L-Phenylalanine [boundary] <-> L-Phenylalanine [cytosol]. t_LPhenylalanine, no gene assigned.
- L-Threonine [boundary] <-> L-Threonine [cytosol]. t_LThreonine, no gene assigned.
- L-Tryptophan [boundary] <-> L-Tryptophan [cytosol]. t_LTryptophan, no gene assigned.
- L-Tyrosine [boundary] <-> L-Tyrosine [cytosol]. t_LTyrosine, no gene assigned.
- L-Valine [boundary] <-> L-Valine [cytosol]. t_LValine, no gene assigned.
- Maltose [boundary] <-> Maltose [cytosol]. t_Maltose, no gene assigned.
- Niacin [boundary] <-> Niacin [cytosol]. t_Niacin, no gene assigned.
- Ornithine [boundary] <-> Ornithine [cytosol]. t_Ornithine, no gene assigned.
- PPi [boundary] <-> PPi [cytosol]. t_PPi, no gene assigned.
- Pyridoxol [boundary] <-> Pyridoxol [cytosol]. t_Pyridoxol, no gene assigned.
- XAN [boundary] <-> XAN [cytosol]. t_XAN, no gene assigned.
- 5'-Deoxyadenosine [boundary] <-> 5'-Deoxyadenosine [cytosol]. t_5Deoxyadenosine, no gene assigned.
- Acetoacetate [boundary] <-> Acetoacetate [cytosol]. t_Acetoacetate, no gene assigned.
- Calomide [boundary] <-> Calomide [cytosol]. t_Calomide, no gene assigned.
- Cbl [boundary] <-> Cbl [cytosol]. t_Cbl, no gene assigned.
- Citrate [boundary] <-> Citrate [cytosol]. t_Citrate, no gene assigned.
- Cys-Gly [boundary] <-> Cys-Gly [cytosol]. t_CysGly, no gene assigned.
- Glycine [boundary] <-> Glycine [cytosol]. t_Glycine, no gene assigned.
- Glycolaldehyde [boundary] <-> Glycolaldehyde [cytosol]. t_Glycolaldehyde, no gene assigned.
- L-Proline [boundary] <-> L-Proline [cytosol]. t_LProline, no gene assigned.
- Maltohexaose [boundary] <-> Maltohexaose [cytosol]. t_Maltohexaose, no gene assigned.
- Methanol [boundary] <-> Methanol [cytosol]. t_Methanol, no gene assigned.
- N-Acetyl-D-glucosamine [boundary] <-> N-Acetyl-D-glucosamine [cytosol]. t_NAcetylDglucosamine, no gene assigned.
- Putrescine [boundary] <-> Putrescine [cytosol]. t_Putrescine, no gene assigned.
- Pyridoxal [boundary] <-> Pyridoxal [cytosol]. t_Pyridoxal, no gene assigned.
- Riboflavin [boundary] <-> Riboflavin [cytosol]. t_Riboflavin, no gene assigned.
- Sorbitol [boundary] <-> Sorbitol [cytosol]. t_Sorbitol, no gene assigned.
- Spermidine [boundary] <-> Spermidine [cytosol]. t_Spermidine, no gene assigned.
- Sucrose [boundary] <-> Sucrose [cytosol]. t_Sucrose, no gene assigned.
- Taurine [boundary] <-> Taurine [cytosol]. t_Taurine, no gene assigned.
- Thiamin [boundary] <-> Thiamin [cytosol]. t_Thiamin, no gene assigned.
- Thyminose [boundary] <-> Thyminose [cytosol]. t_Thyminose, no gene assigned.
- TRHL [boundary] <-> TRHL [cytosol]. t_TRHL, no gene assigned.
- Uracil [boundary] <-> Uracil [cytosol]. t_Uracil, no gene assigned.
- Uridine [boundary] <-> Uridine [cytosol]. t_Uridine, no gene assigned.
- Mn2+ [boundary] <-> Mn2+ [cytosol]. t_Mn2+, no gene assigned.
- Formaldehyde [boundary] <-> Formaldehyde [cytosol]. t_Formaldehyde, no gene assigned.
- Fumarate [boundary] <-> Fumarate [cytosol]. t_Fumarate, no gene assigned.
- Oxidized glutathione [boundary] <-> Oxidized glutathione [cytosol]. t_Oxidized glutathione, no gene assigned.
- Adenine [boundary] <-> Adenine [cytosol]. t_Adenine, no gene assigned.
- Nicotinamide [boundary] <-> Nicotinamide [cytosol]. t_Nicotinamide, no gene assigned.
- Co2+ [boundary] <-> Co2+ [cytosol]. t_Co2+, no gene assigned.
- D-Glutamate [boundary] <-> D-Glutamate [cytosol]. t_D-Glutamate, no gene assigned.
- Nitrate [boundary] <-> Nitrate [cytosol]. t_Nitrate, no gene assigned.
- Chorismate [boundary] <-> Chorismate [cytosol]. t_Chorismate, no gene assigned.
- Folate [boundary] <-> Folate [cytosol]. t_Folate, no gene assigned.
- N-Acetyl-D-mannosamine [boundary] <-> N-Acetyl-D-mannosamine [cytosol]. t_N-Acetyl-D-mannosamine, no gene assigned.
- Siroheme [boundary] <-> Siroheme [cytosol]. t_Siroheme, no gene assigned.
- Menaquinone 7 [boundary] <-> Menaquinone 7 [cytosol]. t_Menaquinone 7, no gene assigned.
- NADH [cytosol] + 5 H+ [cytosol] + Menaquinone 7 [cytosol] -> NAD [cytosol] + mql7 [cytosol] + 4 H+ [extracellularC]. NADH dehydrogenase (menaquinone-7 & 4 protons) (EC 1.6.5.3), no gene assigned.
- H+ [cytosol] + 2 Cytochrome c3+ [cytosol] + mql7 [cytosol] -> 2 Cytochrome c2+ [cytosol] + Menaquinone 7 [cytosol] + 3 H+ [extracellularC]. cytochrome-c reductase (menaquinol 7: 3 protons) (EC 1.10.2.2), no gene assigned.
- NADH [cytosol] + 3 H+ [cytosol] + Menaquinone 7 [cytosol] -> NAD [cytosol] + mql7 [cytosol] + 2 H+ [extracellularC]. NADH dehydrogenase (Menaquinone 7 & 2 protons), no gene assigned.
- 2-Demethylmenaquinone 8 [boundary] <-> 2-Demethylmenaquinone 8 [cytosol]. t_2-Demethylmenaquinone 8, no gene assigned.
- NADH [cytosol] + 2-Demethylmenaquinone 8 [cytosol] + H+ [extracellularC] -> NAD [cytosol] + 2-Demethylmenaquinol 8 [cytosol]. NADH dehydrogenase (demethylmenaquinone-8 & 3 protons) (periplasm) (EC 1.6.5.3), no gene assigned.
- NADH [cytosol] + 3.8 H+ [cytosol] + 2-Demethylmenaquinone 8 [cytosol] -> NAD [cytosol] + 2-Demethylmenaquinol 8 [cytosol] + 2.8 H+ [extracellularC]. NADH dehydrogenase (demethylmenaquinone-8 & 2.8 protons) (EC 1.6.5.3), no gene assigned.
- Menaquinone 8 [boundary] <-> Menaquinone 8 [cytosol]. t_Menaquinone 8, no gene assigned.
- NADH [cytosol] + 4 H+ [cytosol] + Menaquinone 8 [cytosol] -> NAD [cytosol] + Menaquinol 8 [cytosol] + 3 H+ [extracellularC]. NADH dehydrogenase (menaquinone-8 & 3 protons) (periplasm) (EC 1.6.5.3), no gene assigned.
- NADH [cytosol] + 3 H+ [cytosol] + Menaquinone 8 [cytosol] -> NAD [cytosol] + Menaquinol 8 [cytosol] + 2 H+ [extracellularC]. NADH dehydrogenase (menaquinone-8 & 2 protons) (EC 1.6.5.3), no gene assigned.
- Ubiquinone-8 [boundary] <-> Ubiquinone-8 [cytosol]. t_Ubiquinone-8, no gene assigned.
- 2-Oxobutyrate [boundary] <-> 2-Oxobutyrate [cytosol]. t_2-Oxobutyrate, no gene assigned.
- 3MOP [boundary] <-> 3MOP [cytosol]. t_3MOP, no gene assigned.
- ABEE [boundary] <-> ABEE [cytosol]. t_ABEE, no gene assigned.
- Neu5Ac [boundary] <-> Neu5Ac [cytosol]. t_Neu5Ac, no gene assigned.
- Glycerol-3-phosphate [boundary] <-> Glycerol-3-phosphate [cytosol]. t_Glycerol-3-phosphate, no gene assigned.
- H+ [boundary] <-> H+ [cytosol]. t_H+, no gene assigned.
- indol [boundary] <-> indol [cytosol]. t_indol, no gene assigned.
- Nicotinamide ribonucleotide [boundary] <-> Nicotinamide ribonucleotide [cytosol]. t_Nicotinamide ribonucleotide, no gene assigned.
- PAN [boundary] <-> PAN [cytosol]. t_PAN, no gene assigned.
- Pyridoxal phosphate [boundary] <-> Pyridoxal phosphate [cytosol]. t_Pyridoxal phosphate, no gene assigned.
- Zn2+ [boundary] <-> Zn2+ [cytosol]. t_Zn2+, no gene assigned.
- 1,2-Diacyl-sn-glycerol dioctadecanoyl [boundary] <-> 1,2-Diacyl-sn-glycerol dioctadecanoyl [cytosol]. t_1,2-Diacyl-sn-glycerol dioctadecanoyl, no gene assigned.
- meso-2,6-Diaminopimelate [boundary] <-> meso-2,6-Diaminopimelate [cytosol]. t_meso-2,6-Diaminopimelate, no gene assigned.
- L-Serine [boundary] <-> L-Serine [cytosol]. t_L-Serine, no gene assigned.
- D-Fructose [boundary] <-> D-Fructose [cytosol]. t_D-Fructose, no gene assigned.
- D-Mannose [boundary] <-> D-Mannose [cytosol]. t_D-Mannose, no gene assigned.
- Cholesterol [boundary] <-> Cholesterol [cytosol]. t_Cholesterol, no gene assigned.
- D-Mannitol [boundary] <-> D-Mannitol [cytosol]. t_D-Mannitol, no gene assigned.
- beta D-Galactose [boundary] <-> beta D-Galactose [cytosol]. t_beta D-Galactose, no gene assigned.
- L-Fucose [boundary] <-> L-Fucose [cytosol]. t_L-Fucose, no gene assigned.
- Arabinan [boundary] <-> Arabinan [cytosol]. t_Arabinan, no gene assigned.
- Starch [boundary] <-> Starch [cytosol]. t_Starch, no gene assigned.
- octanoate [boundary] <-> octanoate [cytosol]. t_octanoate, no gene assigned.
- Melibiose [boundary] <-> Melibiose [cytosol]. t_Melibiose, no gene assigned.
- Amylose [boundary] <-> Amylose [cytosol]. t_Amylose, no gene assigned.
- Melitose [boundary] <-> Melitose [cytosol]. t_Raffinose_Melitose, no gene assigned.
- Isovaleric acid [boundary] <-> Isovaleric acid [cytosol]. t_Isovaleric_acid, no gene assigned.
- H2O2 [boundary] <-> H2O2 [cytosol]. t_H2O2, no gene assigned.
- NO [boundary] <-> NO [cytosol]. t_Nitric_oxide, no gene assigned.
- NADH [cytosol] + 4 H+ [cytosol] + Ubiquinone-8 [cytosol] -> NAD [cytosol] + Ubiquinol-8 [cytosol] + 3 H+ [extracellularC]. NADH dehydrogenase (ubiquinone-8 & 3 protons) (periplasm) (EC 1.6.5.3), no gene assigned.
- QH2 [cytosol] -> Q [cytosol] + 2 H+ [extracellularC]. NADH:ubiquinone oxidoreductase (EC 1.6.5.3, 1.6.99.3), no gene assigned.
- NADH [cytosol] + 5 H+ [cytosol] + Ubiquinone-8 [cytosol] -> NAD [cytosol] + Ubiquinol-8 [cytosol] + 4 H+ [extracellularC]. NADH dehydrogenase (ubiquinone-8 & 4 protons) (EC 1.6.5.3), no gene assigned.
- NADH [cytosol] + 5 H+ [cytosol] + methylmenaquinone 7 [cytosol] -> NAD [cytosol] + methymenaquinol 7 [cytosol] + 4 H+ [extracellularC]. NADH dehydrogenase (methylmenaquinone-7 & 4 protons) (EC 1.6.5.3), no gene assigned.
- NADH [cytosol] + 4.5 H+ [cytosol] + Ubiquinone-8 [cytosol] -> NAD [cytosol] + Ubiquinol-8 [cytosol] + 3.5 H+ [extracellularC]. NADH dehydrogenase (ubiquinone-8 & 3.5 protons) (EC 1.6.5.3), no gene assigned.
- Sulfite [boundary] <-> Sulfite [cytosol]. t_Sulfite, no gene assigned.
- 1.5 H+ [cytosol] + 2 Cytochrome c3+ [cytosol] + Ubiquinol-6 [cytosol] -> 2 Cytochrome c2+ [cytosol] + Ubiquinone-6 [cytosol] + 3.5 H+ [extracellularC]. ubiquinol-6 cytochrome c reductase, no gene assigned.